A KEGG organism pathway
Organism: Candidatus Nanopelagicus hibericus (Prokaryotes > Bacteria > Actinomycetota > Nanopelagicus)
The steps and any description are KEGG's general ones. This genome's genes are matched to them by orthology.
Only part of this genome's gene assignments is listed here.

## Genes
- B1s21160_04710: branched-chain amino acid transport system permease protein [K01997]
- B1s21160_00730: preprotein translocase subunit SecY [K03076]
- B1s21160_03920: fused signal recognition particle receptor [K03110]

Name of this pathway: Quorum sensing - Candidatus Nanopelagicus hibericus
KEGG pathway nhi02024
Class: Cellular Processes > Cellular community - prokaryotes
